MapMan bin: Cell cycle organisation > DNA replication > preinitiation > origin recognition complex > component ORC4
Species: Calamus simplicifolius
Database: MapMan bin assignment (PLAZA 5.0)
Identifier: 13.2.1.1.4
Parent bin: Cell cycle organisation > DNA replication > preinitiation > origin recognition complex

Genes assigned to this bin (1):
- CALSI_Maker00050212
